# ATP-dependent chromatin remodeling - Acinonyx jubatus (cheetah)
KEGG pathway aju03082
Organism: Acinonyx jubatus (cheetah) (Eukaryotes > Animals > Mammals > Carnivora)
Projected from a reference pathway through KEGG orthologs, so not all of it need apply to this organism.
Class: Genetic Information Processing > Chromosome

## Genes
- POLE3 (106978405): DNA polymerase epsilon subunit 3 [K02326; EC 2.7.7.7]
- RUVBL1 (106986135): ruvB-like 1 isoform X1 [K04499; EC 5.6.2.4]
- UCHL5 (106979349): ubiquitin carboxyl-terminal hydrolase isozyme L5 isoform X2 [K05610; EC 3.4.19.12]
- ACTB (106984514): actin, cytoplasmic 1 [K05692]
- ACTG1 (106987399): actin, cytoplasmic 2 [K05692]
- HDAC2 (106968918): histone deacetylase 2 isoform X1 [K06067; EC 3.5.1.98]
- HDAC1 (106982428): histone deacetylase 1 isoform X1 [K06067; EC 3.5.1.98]
- TRRAP (106981182): transformation/transcription domain-associated protein isoform X1 [K08874]
- RBBP4 (106973211): histone-binding protein RBBP4 [K10752]
- 106965661: histone H2A.J [K11251]
- 106967157: core histone macro-H2A.2 [K11251]
- 106968229: histone H2A.V isoform X2 [K11251]
- 106976312: histone H2A type 1-E [K11251]
- 106976318: histone H2A type 1-E-like [K11251]
- 106976324: histone H2A type 1-J [K11251]
- 106976326: histone H2A type 1-E [K11251]
- 106978991: histone H2A.Z [K11251]
- 106985217: histone H2A type 3 [K11251]
- 106986678: histone H2A type 2-B [K11251]
- 106988025: histone H2A type 1-E-like [K11251]
- 106988033: histone H2A type 2-A [K11251]
- 106988039: histone H2A type 1-C [K11251]
- 106988045: histone H2A-beta, sperm-like [K11251]
- 106988057: histone H2A type 1-B [K11251]
- 106988058: histone H2A type 1-B [K11251]
- 106988070: histone H2A type 1-H-like [K11251]
- 106989149: core histone macro-H2A.1 isoform X1 [K11251]
- 106989349: histone H2A-IV [K11251]
- 106989769: histone H2A-beta, sperm-like [K11251]
- 113593208: histone H2AX [K11251]
- 113593972: histone H2A type 1-E-like [K11251]
- 113597355: histone H2A-Bbd type 2/3 [K11251]
- 113597356: histone H2A-Bbd type 2/3 [K11251]
- 113597922: histone H2A type 2-C [K11251]
- 113598029: histone H2A-beta, sperm-like [K11251]
- 128311497: histone H2A-Bbd type 2/3-like [K11251]
- 128313973: histone H2A type 2-A [K11251]
- 128315723: histone H2A type 1-B [K11251]
- 128315724: histone H2A type 1-E [K11251]
- 128315725: histone H2A type 1-H-like [K11251]
- 128315747: histone H2A type 1-E [K11251]
- KAT5 (106971218): histone acetyltransferase KAT5 isoform X1 [K11304; EC 2.3.1.48]
- ING3 (106970658): inhibitor of growth protein 3 [K11319]
- EP400 (106979516): E1A-binding protein p400 [K11320; EC 5.6.2.-]
- 106967989: bromodomain-containing protein 8 [K11321]
- DMAP1 (106970227): DNA methyltransferase 1-associated protein 1 [K11324]
- RUVBL2 (106988663): ruvB-like 2 [K11338; EC 5.6.2.3]
- MORF4L1 (106988473): mortality factor 4-like protein 1 [K11339]
- ACTL6A (106973887): actin-like protein 6A isoform X1 [K11340]
- YEATS4 (106967368): YEATS domain-containing protein 4 [K11341]
- MORF4L2 (106979144): mortality factor 4-like protein 2 [K11342]
- MRGBP (106969903): MRG-binding protein [K11343]
- MEAF6 (106973191): chromatin modification-related protein EAF6 [K11344]
- MBD2 (106980842): methyl-CpG-binding domain protein 2 [K11590]
- MBD3 (106983707): methyl-CpG-binding domain protein 3 [K11591]
- CHD3 (106972442): chromodomain-helicase-DNA-binding protein 3 [K11642; EC 5.6.2.-]
- CHD4 (106965445): chromodomain-helicase-DNA-binding protein 4 isoform X1 [K11643; EC 5.6.2.-]
- SMARCA2 (106968172): probable global transcription activator SNF2L2 isoform X1 [K11647; EC 5.6.2.-]
- SMARCA4 (106983921): transcription activator BRG1 isoform X1 [K11647; EC 5.6.2.-]
- SMARCB1 (106988297): SWI/SNF-related matrix-associated actin-dependent regulator of chromatin subfamily B member 1 isoform X1 [K11648]
- SMARCC2 (106986857): SWI/SNF complex subunit SMARCC2 isoform X1 [K11649]
- SMARCC1 (106987204): SWI/SNF complex subunit SMARCC1 isoform X1 [K11649]
- SMARCD1 (106969235): SWI/SNF-related matrix-associated actin-dependent regulator of chromatin subfamily D member 1 isoform X1 [K11650]
- SMARCD3 (106969567): SWI/SNF-related matrix-associated actin-dependent regulator of chromatin subfamily D member 3 isoform X1 [K11650]
- SMARCD2 (106978693): SWI/SNF-related matrix-associated actin-dependent regulator of chromatin subfamily D member 2 isoform X1 [K11650]
- 106979241: LOW QUALITY PROTEIN: SWI/SNF-related matrix-associated actin-dependent regulator of chromatin subfamily E member 1-like [K11651]
- SMARCE1 (106980537): SWI/SNF-related matrix-associated actin-dependent regulator of chromatin subfamily E member 1 isoform X1 [K11651]
- ACTL6B (106987416): actin-like protein 6B isoform X2 [K11652]
- ARID1B (106975722): AT-rich interactive domain-containing protein 1B isoform X1 [K11653]
- ARID1A (106977557): AT-rich interactive domain-containing protein 1A isoform X1 [K11653]
- SMARCA5 (106983685): SWI/SNF-related matrix-associated actin-dependent regulator of chromatin subfamily A member 5 [K11654; EC 5.6.2.-]
- BAZ1A (106987097): bromodomain adjacent to zinc finger domain protein 1A [K11655]
- CHRAC1 (106984403): chromatin accessibility complex protein 1 [K11656]
- RSF1 (106980793): remodeling and spacing factor 1 [K11657]
- BAZ1B (106980717): bromodomain adjacent to zinc finger domain protein 1B [K11658]
- RBBP7 (106977668): histone-binding protein RBBP7 [K11659]
- SRCAP (106979099): helicase SRCAP/SWR1 [K11661; EC 5.6.2.-]
- ACTR6 (106973753): actin-related protein 6 [K11662]
- ZNHIT1 (106988109): zinc finger HIT domain-containing protein 1 [K11663]
- VPS72 (106979692): vacuolar protein sorting-associated protein 72 [K11664]
- INO80 (106968527): chromatin-remodeling ATPase INO80 [K11665; EC 5.6.2.-]
- INO80B (106988594): INO80 complex subunit B [K11666]
- INO80C (106984114): INO80 complex subunit C [K11667]
- INO80D (106976707): INO80 complex subunit D [K11668]
- INO80E (106967160): INO80 complex subunit E [K11669]
- TFPT (106980861): TCF3 fusion partner [K11670]
- NFRKB (106970582): nuclear factor related to kappa-B-binding protein [K11671]
- ACTR5 (106974480): actin-related protein 5 [K11672]
- ACTR8 (106987041): actin-related protein 8 [K11673]
- MCRS1 (106969279): microspherule protein 1 [K11674]
- BRD7 (106985834): bromodomain-containing protein 7 [K11723]
- SMARCA1 (106981591): SWI/SNF-related matrix-associated actin-dependent regulator of chromatin subfamily A member 1 [K11727; EC 5.6.2.-]
- BPTF (106975303): nucleosome-remodeling factor subunit BPTF [K11728]
- PBRM1 (106987015): protein polybromo-1 isoform X1 [K11757]
- ARID2 (106969321): AT-rich interactive domain-containing protein 2 isoform X1 [K11765]
- DPF2 (106971224): zinc finger protein ubi-d4 isoform X2 [K13196]
- BAZ2A (106986896): bromodomain adjacent to zinc finger domain protein 2A isoform X1 [K15224]
- BRD9 (106989545): bromodomain-containing protein 9 [K22184]
- PHF10 (106978662): BRG1-associated factor 45A [K22197]
- PHF6 (106981595): PHD finger protein 6 [K23310]
- BACC1 (106972409): chromatin complexes subunit BAP18 [K23406]
- BICRA (113593447): BRD4-interacting chromatin-remodeling complex-associated protein [K25612]
- 106965477: cat eye syndrome critical region protein 2 [K25830]
- BAZ2B (106984780): bromodomain adjacent to zinc finger domain protein 2B [K26167]
- CDK2AP1 (106967576): cyclin-dependent kinase 2-associated protein 1 [K26454]
